# Coenzyme metabolism > tetrahydrofolate metabolism > folyl-polyglutamate synthetase

Organism: Acer truncatum
Source: MapMan bin assignment (PLAZA 5.0)

Genes assigned to this bin (3):
- Atru.chr12.335
- Atru.chr12.297
- Atru.chr1.1243

Identifier: 7.5.6
Parent bin: Coenzyme metabolism > tetrahydrofolate metabolism
